MapMan bin: Phytohormone action > brassinosteroid > perception and signal transduction > receptor complex
Species: Actinidia chinensis
Database: MapMan bin assignment (PLAZA 5.0)
Identifier: 11.3.2.1
Parent bin: Phytohormone action > brassinosteroid > perception and signal transduction
Child terms with annotated genes: Phytohormone action > brassinosteroid > perception and signal transduction > receptor complex > receptor protein kinase (BRI/BRL) (5); Phytohormone action > brassinosteroid > perception and signal transduction > receptor complex > co-receptor protein kinase (BAK/SERK) (5); Phytohormone action > brassinosteroid > perception and signal transduction > receptor complex > receptor kinase inhibitor (BKI) (2); Phytohormone action > brassinosteroid > perception and signal transduction > receptor complex > signalling protein kinase (BSK) (12)

Phytohormone action > brassinosteroid > perception and signal transduction > receptor complex > receptor protein kinase (BRI/BRL) (5):
- Actinidia01378
- Actinidia03589
- Actinidia11783
- Actinidia30342
- Actinidia33519

Phytohormone action > brassinosteroid > perception and signal transduction > receptor complex > co-receptor protein kinase (BAK/SERK) (5):
Actinidia29567, Actinidia28068, Actinidia33170, Actinidia38972, Actinidia10284

Phytohormone action > brassinosteroid > perception and signal transduction > receptor complex > receptor kinase inhibitor (BKI) (2):
- Actinidia22620
- Actinidia23268

Phytohormone action > brassinosteroid > perception and signal transduction > receptor complex > signalling protein kinase (BSK) (12):
- Actinidia14556
- Actinidia37968
- Actinidia08553
- Actinidia02011
- Actinidia01126
- Actinidia15486
- Actinidia27384
- Actinidia21605
- Actinidia20917
- Actinidia05338
- Actinidia29783
- Actinidia05805
